# Nutrient uptake > phosphorus assimilation > phosphate uptake > phosphate transporter trafficking factor (PHF1)

Organism: Selaginella moellendorffii
Source: MapMan bin assignment (PLAZA 5.0)

Genes assigned to this bin (2):
- SMO116G0272
- SMO119G0347

Identifier: 25.3.2.3
Parent bin: Nutrient uptake > phosphorus assimilation > phosphate uptake
